Primary bile acid biosynthesis in beta proteobacterium CB
Subsystem of Path2Models BMID000000142292, a genome-scale metabolic model of beta proteobacterium CB. It holds 2 reactions and 1 gene.
The model assigns no subsystems; reactions are grouped by the KEGG pathway of their KEGG reaction, so a group may be only a fragment of its pathway. Arrows are two-way because the pipeline did not curate directions.

reaction | equation | compartment | EC | gene rule | PMID
Glycocholate amidohydrolase | glycocholate + H2O ⇌ glycine + cholate | intracellular | 3.5.1.24 | D521_1577 | -
Taurocholate amidohydrolase | H2O + Taurocholate ⇌ taurine + cholate | intracellular | 3.5.1.24 | D521_1577 | -